Pentose phosphate pathway in Actinomyces urogenitalis DSM 15434

Class: Carbohydrate degradation. Proteins placed by automatic annotation (unreviewed entries).

Sub-pathway: D-ribulose 5-phosphate from D-glucose 6-phosphate (oxidative stage)
Step 1 of 3: glucose-6-phosphate dehydrogenase (NADP(+)) (EC 1.1.1.49); glucose-6-phosphate dehydrogenase [NAD(P)(+)] (EC 1.1.1.363). Genes: zwf (HMPREF0058_0407, C0W3G3)
  D-glucose 6-phosphate + NADP(+) = 6-phospho-D-glucono-1,5-lactone + NADPH + H(+) [RHEA:15841]
Step 3 of 3: phosphogluconate dehydrogenase (NADP(+)-dependent, decarboxylating) (EC 1.1.1.44). Genes: gnd (HMPREF0058_0408, C0W3G4)
  6-phospho-D-gluconate + NADP(+) = D-ribulose 5-phosphate + CO2 + NADPH [RHEA:10116]
